A KEGG organism pathway
Organism: Pseudomonas agarici (Prokaryotes > Bacteria > other Gammaproteobacteria > Pseudomonas)
Genes are placed on KEGG's reference pathway by orthology. The organism may not use every step.
Only part of this genome's gene assignments is listed here.

Reaction sequence 1 (genes listed for only part of it):
Step 1: Acetyl-CoA + Oxaloacetate <=> Citrate. Citrate + CoA <=> Acetyl-CoA + H2O + Oxaloacetate (R00351, EC 2.3.3.5). Catalysed by 2-methylcitrate synthase: AWM79_23200.
Step 2: Citrate <=> cis-Aconitate. Citrate <=> cis-Aconitate + H2O (R01325, EC 4.2.1.3). Catalysed by aconitate hydratase 2 / 2-methylisocitrate dehydratase: AWM79_22225.
Step 3: cis-Aconitate <=> Isocitrate. Isocitrate <=> cis-Aconitate + H2O (R01900, EC 4.2.1.3). Catalysed by aconitate hydratase 2 / 2-methylisocitrate dehydratase: AWM79_22225.
Step 4: Isocitrate => Glyoxylate. Reaction R00479.
Step 5: Acetyl-CoA + Glyoxylate <=> (S)-Malate. (S)-Malate + CoA <=> Acetyl-CoA + H2O + Glyoxylate (R00472, EC 2.3.3.9). Catalysed by malate synthase: AWM79_00520.
Step 6: (S)-Malate <=> Oxaloacetate. Reaction R00342.

Further reactions:
* Acetyl-CoA => Acetoacetyl-CoA. 2 Acetyl-CoA <=> CoA + Acetoacetyl-CoA (R00238, EC 2.3.1.9). Catalysed by acetyl-CoA C-acetyltransferase: AWM79_05275, AWM79_19135.
* Glycine => L-Serine. 5,10-Methylenetetrahydrofolate + Glycine + H2O <=> Tetrahydrofolate + L-Serine (R00945, EC 2.1.2.1). Catalysed by glycine hydroxymethyltransferase: glyA (AWM79_00445), glyA (AWM79_22530).
* Glycine => Ammonia. Glycine + Tetrahydrofolate + NAD+ <=> 5,10-Methylenetetrahydrofolate + Ammonia + CO2 + NADH + H+ (R01221, EC 1.4.1.27). Catalysed by dihydrolipoyl dehydrogenase: AWM79_14615.
* D-Glycerate => 2-Phospho-D-glycerate. D-Glycerate + ATP <=> 2-Phospho-D-glycerate + ADP (R08572, EC 2.7.1.165). Catalysed by glycerate 2-kinase: AWM79_05435.
* Acetate => Acetyl-CoA. ATP + Acetate + CoA <=> AMP + Diphosphate + Acetyl-CoA (R00235, EC 6.2.1.1). Catalysed by acetyl-CoA synthetase: AWM79_09130, AWM79_18345.

This pathway is Glyoxylate and dicarboxylate metabolism - Pseudomonas agarici.
KEGG pathway pagb00630
Class: Metabolism > Carbohydrate metabolism
